Thiamine metabolism in Aeromonas jandaei Riv2
Subsystem of AGORA2 Aeromonas jandaei Riv2, a genome-scale metabolic model of Aeromonas jandaei Riv2, version 2.01. It holds 7 reactions and 8 genes.

1. 4-amino-5-hydroxymethyl-2-methylpyrimidine synthetase (AHMMPS)
   5-amino-1-(5-phospho-D-ribosyl)imidazole + H2O → 4-Amino-5-hydroxymethyl-2-methylpyrimidine + glycolaldehyde + 0.5 O2 + phosphate  (cytosol)
   Genes: g.239699.CDS.2996
   MetaNetX MNXR80464

2. phosphomethylpyrimidine kinase (PMPK), EC 2.7.4.7
   4-Amino-2-methyl-5-phosphomethylpyrimidine + ATP → 2-Methyl-4-amino-5-hydroxymethylpyrimidine diphosphate + ADP  (cytosol)
   Genes: g.239699.CDS.2090
   MetaNetX MNXR69768

3. thiamine-phosphate diphosphorylase (TMPPP), EC 2.5.1.3
   2-Methyl-4-amino-5-hydroxymethylpyrimidine diphosphate + 4-Methyl-5-(2-phosphoethyl)-thiazole + H+ → Diphosphate + Thiamin monophosphate  (cytosol)
   Genes: g.239699.CDS.2090
   MetaNetX MNXR55960

4. thiamine-phosphate kinase (TMPK), EC 2.7.4.16
   ATP + Thiamin monophosphate → ADP + Thiamine diphosphate  (cytosol)
   Genes: g.239699.CDS.230

5. thiazole phosphate synthesis (THZPSN)
   ATP + L-cysteine + 1-deoxy-D-xylulose 5-phosphate + L-tyrosine → 4-Hydroxy-benzyl alcohol + 4-Methyl-5-(2-phosphoethyl)-thiazole + L-alanine + AMP + CO2 + H2O + H+ + Diphosphate  (cytosol)
   Genes: unknown genes and g.239699.CDS.2176 and g.239699.CDS.2237 and g.239699.CDS.2131 and unknown gene
   MetaNetX MNXR69971

6. thiamine kinase (TMK), EC 2.7.1.89
   ATP + Thiamin → ADP + H+ + Thiamin monophosphate  (cytosol)
   Genes: g.239699.CDS.2989

7. thiaminase (TMN), EC 3.5.99.2
   H2O + Thiamin → 4-Amino-5-hydroxymethyl-2-methylpyrimidine + 4-Methyl-5-(2-hydroxyethyl)-thiazole + H+  (cytosol)
   Genes: g.239699.CDS.1629
   MetaNetX MNXR5106

Genes: g.239699.CDS.2996, g.239699.CDS.2090, g.239699.CDS.2176, g.239699.CDS.2237, g.239699.CDS.2131, g.239699.CDS.2989, g.239699.CDS.1629, g.239699.CDS.230